1-deoxy-D-xylulose 5-phosphate biosynthesis in Oxynema aestuarii AP17

Class: Metabolic intermediate biosynthesis. Proteins placed by automatic annotation (unreviewed entries).

Sub-pathway: 1-deoxy-D-xylulose 5-phosphate from D-glyceraldehyde 3-phosphate and pyruvate
Step 1 of 1: 1-deoxy-D-xylulose-5-phosphate synthase (EC 2.2.1.7). Genes: dxs (HCG48_06910, A0A6H1TWM6)
  D-glyceraldehyde 3-phosphate + pyruvate + H(+) = 1-deoxy-D-xylulose 5-phosphate + CO2 [RHEA:12605]
